# Lysine biosynthesis - Actinokineospora sp. UTMC 2448
KEGG pathway actu00300
Organism: Actinokineospora sp. UTMC 2448 (Prokaryotes > Bacteria > Actinomycetota > Actinokineospora)
Derived from the reference map by orthology, which does not show that the pathway is active here.
Class: Metabolism > Amino acid metabolism

[Lysine biosynthesis, succinyl-DAP pathway, aspartate => lysine (module M00016, complete in this genome)]
1. L-Aspartate => 4-Phospho-L-aspartate. ATP + L-Aspartate <=> ADP + 4-Phospho-L-aspartate (R00480, EC 2.7.2.4). Catalysed by aspartate kinase: ask (Actkin_00247).
2. 4-Phospho-L-aspartate => L-Aspartate 4-semialdehyde. L-Aspartate 4-semialdehyde + Orthophosphate + NADP+ <=> 4-Phospho-L-aspartate + NADPH + H+ (R02291, EC 1.2.1.11). Catalysed by aspartate-semialdehyde dehydrogenase: asd (Actkin_00248).
3. L-Aspartate 4-semialdehyde => (2S,4S)-4-Hydroxy-2,3,4,5-tetrahydrodipicolinate. L-Aspartate 4-semialdehyde + Pyruvate <=> (2S,4S)-4-Hydroxy-2,3,4,5-tetrahydrodipicolinate + H2O (R10147, EC 4.3.3.7). Catalysed by 4-hydroxy-tetrahydrodipicolinate synthase: dapA_2 (Actkin_03778), dapA_3 (Actkin_04754).
4. (2S,4S)-4-Hydroxy-2,3,4,5-tetrahydrodipicolinate => 2,3,4,5-Tetrahydrodipicolinate. 2,3,4,5-Tetrahydrodipicolinate + NAD+ + H2O <=> (2S,4S)-4-Hydroxy-2,3,4,5-tetrahydrodipicolinate + NADH + H+ (R04198, EC 1.17.1.8). Catalysed by 4-hydroxy-tetrahydrodipicolinate reductase: dapB (Actkin_04778). Alternatively: 2,3,4,5-Tetrahydrodipicolinate + NADP+ + H2O <=> (2S,4S)-4-Hydroxy-2,3,4,5-tetrahydrodipicolinate + NADPH + H+ (R04199, EC 1.17.1.8). Catalysed by 4-hydroxy-tetrahydrodipicolinate reductase: dapB.
5. 2,3,4,5-Tetrahydrodipicolinate => N-Succinyl-2-L-amino-6-oxoheptanedioate. Succinyl-CoA + 2,3,4,5-Tetrahydrodipicolinate + H2O <=> CoA + N-Succinyl-2-L-amino-6-oxoheptanedioate (R04365, EC 2.3.1.117). Catalysed by 2,3,4,5-tetrahydropyridine-2,6-dicarboxylate N-succinyltransferase: dapD (Actkin_00798).
6. N-Succinyl-2-L-amino-6-oxoheptanedioate <=> N-Succinyl-LL-2,6-diaminoheptanedioate. N-Succinyl-LL-2,6-diaminoheptanedioate + 2-Oxoglutarate <=> N-Succinyl-2-L-amino-6-oxoheptanedioate + L-Glutamate (R04475, EC 2.6.1.17). Catalysed by acetylornithine/N-succinyldiaminopimelate aminotransferase: argD_1 (Actkin_02045); N-succinyldiaminopimelate aminotransferase: dapC (Actkin_06141).
7. N-Succinyl-LL-2,6-diaminoheptanedioate => LL-2,6-Diaminoheptanedioate. N-Succinyl-LL-2,6-diaminoheptanedioate + H2O <=> Succinate + LL-2,6-Diaminoheptanedioate (R02734, EC 3.5.1.18). Catalysed by succinyl-diaminopimelate desuccinylase: dapE_1 (Actkin_00799).
8. LL-2,6-Diaminoheptanedioate <=> meso-2,6-Diaminoheptanedioate (R02735, EC 5.1.1.7). Catalysed by diaminopimelate epimerase: dapF (Actkin_01635).
9. meso-2,6-Diaminoheptanedioate => L-Lysine. meso-2,6-Diaminoheptanedioate <=> L-Lysine + CO2 (R00451, EC 4.1.1.20). Catalysed by diaminopimelate decarboxylase: lysA_1 (Actkin_02619), btrK (Actkin_03245), lysA_2 (Actkin_05158).

[Further reactions]
* 2-Oxoadipate <=> L-2-Aminoadipate. L-2-Aminoadipate + 2-Oxoglutarate <=> 2-Oxoadipate + L-Glutamate (R01939, EC 2.6.1.39). Catalysed by 2-aminoadipate transaminase: lysN_2 (Actkin_05974), lysN_4 (Actkin_06481).
* meso-2,6-Diaminoheptanedioate => UDP-N-acetylmuramoyl-L-alanyl-gamma-D-glutamyl-meso-2,6-diaminopimelate. ATP + UDP-N-acetylmuramoyl-L-alanyl-D-glutamate + meso-2,6-Diaminoheptanedioate <=> ADP + Orthophosphate + UDP-N-acetylmuramoyl-L-alanyl-gamma-D-glutamyl-meso-2,6-diaminopimelate (R02788, EC 6.3.2.13). Catalysed by UDP-N-acetylmuramoyl-L-alanyl-D-glutamate--2,6-diaminopimelate ligase: murE (Actkin_04704).
* UDP-N-acetylmuramoyl-L-alanyl-gamma-D-glutamyl-meso-2,6-diaminopimelate => UDP-N-acetylmuramoyl-L-alanyl-D-glutamyl-6-carboxy-L-lysyl-D-alanyl-D-alanine. ATP + UDP-N-acetylmuramoyl-L-alanyl-gamma-D-glutamyl-meso-2,6-diaminopimelate + D-Alanyl-D-alanine <=> ADP + Orthophosphate + UDP-N-acetylmuramoyl-L-alanyl-D-glutamyl-6-carboxy-L-lysyl-D-alanyl-D-alanine (R04617, EC 6.3.2.10). Catalysed by UDP-N-acetylmuramoyl-tripeptide--D-alanyl-D-alanine ligase: murF (Actkin_04703).
* L-Homoserine <=> L-Aspartate 4-semialdehyde. L-Homoserine + NAD+ <=> L-Aspartate 4-semialdehyde + NADH + H+ (R01773, EC 1.1.1.3). Catalysed by homoserine dehydrogenase: hom (Actkin_05157).
* L-Homoserine <=> L-Aspartate 4-semialdehyde. L-Homoserine + NADP+ <=> L-Aspartate 4-semialdehyde + NADPH + H+ (R01775, EC 1.1.1.3). Catalysed by homoserine dehydrogenase: hom.

[Modules complete in this genome]
* Lysine biosynthesis, succinyl-DAP pathway, aspartate => lysine (M00016)
